A KEGG organism pathway
Organism: Streptomyces yunnanensis (Prokaryotes > Bacteria > Actinomycetota > Streptomyces)
The steps and any description are KEGG's general ones. This genome's genes are matched to them by orthology.

## Genes
  MOV08_28815: N-acetylmuramoyl-L-alanine amidase [K01448; EC 3.5.1.28]
  MOV08_21530: peptidylprolyl isomerase [K03767; EC 5.2.1.8]

Name of this pathway: Cationic antimicrobial peptide (CAMP) resistance - Streptomyces yunnanensis
KEGG pathway syun01503
Class: Human Diseases > Drug resistance: antimicrobial
